A6JSG0
Organism: Rattus norvegicus (translated from human by orthology)
Evidence: text mining, prediction, high-throughput screens or automatic expansion of pathway diagrams; not curated as such by hand
Identifier: A6JSG0

Text-mined or predicted regulation:
- A6JSG0 induces transcription of A6JSG0 [ExTRI; PMID 25053428]
- Egr1 regulates transcription of A6JSG0 [PAZAR, DoRothEA confidence D; PMID 20690147]
- Nr4a3 (Nuclear receptor subfamily 4 group A member 3) induces transcription of A6JSG0 [ExTRI; PMID 25053428]
- Transcription factors without a cited paper, each regulates transcription of A6JSG0: A0A8I5ZJF5, A6HRJ3, E2f6, Irf2, Kdm5b, Mbd3, Nr2f1, Nr4a1, Setdb1, Srebf1, Thap1, Zbtb7a, Zkscan1 [ReMap, DoRothEA confidence D]; A0A8I5ZMQ8 [ENCODE-proximal, PAZAR, DoRothEA confidence D]; Esr1, Foxa1, Gata3, Tfap2c [PAZAR, DoRothEA confidence D]; Mbd2 [HOCOMOCO, ReMap, DoRothEA confidence C]; Neurod1 [JASPAR, ReMap, DoRothEA confidence C]; Rad21, Smc3, Suz12 [ENCODE-proximal]